Organism: Malus baccata. Proteins placed by automatic annotation (unreviewed entries).

Sub-pathway: AMP from IMP
Step 1 of 2: adenylosuccinate synthase (EC 6.3.4.4). Genes: PURA (C1H46_042832, A0A540KBL7), PURA (C1H46_040397, A0A540KIM4), PURA (C1H46_035795, A0A540KWS3), PURA (C1H46_002295, A0A540NM29)
  IMP + L-aspartate + GTP = N(6)-(1,2-dicarboxyethyl)-AMP + GDP + phosphate + 2 H(+) [RHEA:15753]

Not placed at a step:
Other members. Genes: C1H46_002678 (A0A540NKS2)

Pathway: AMP biosynthesis via de novo pathway (purine metabolism) in Malus baccata.
